Coenzyme metabolism > prenylquinone biosynthesis > accessory protein activities > accessory protein (COQ9)
Triticum aestivum, MapMan bin assignment (PLAZA 5.0)

Identifier: 7.8.5.3
Parent bin: Coenzyme metabolism > prenylquinone biosynthesis > accessory protein activities

Genes assigned to this bin (3):
- LOC123157334 (ubiquinone biosynthesis protein COQ9-B, mitochondrial)
- LOC123165026 (ubiquinone biosynthesis protein COQ9-B, mitochondrial)
- LOC123150852 (ubiquinone biosynthesis protein COQ9-B, mitochondrial)
